Threonine biosynthesis in Geothrix oryzae Red222

Genome GCF_030295385.1 (Acidobacteriota); 2 of 3 orthologous groups present.

- ThrB, Homoserine kinase (COG0083; EC 2.7.1.39): QUD34_RS01395 (WP_286354799.1, 338 aa)
  L-homoserine + ATP = O-phospho-L-homoserine + ADP + H(+)
- ThrC, Threonine synthase (COG0498; EC 4.2.3.1): QUD34_RS01400 (WP_286354800.1, 421 aa)
  O-phospho-L-homoserine + H2O = L-threonine + phosphate
Not found in this genome: SrkA (COG2334)
